Lysosome - Anopheles gambiae (malaria mosquito)
KEGG pathway aga04142
Organism: Anopheles gambiae (malaria mosquito) (Eukaryotes > Animals > Insects > Diptera)
The steps and any description are KEGG's general ones. This genome's genes are matched to them by orthology.
Class: Cellular Processes > Transport and catabolism

[Genes]
* Vha100-1 (1274390): V-type proton ATPase 116 kDa subunit a 1 isoform X1 [K02154]
* 1281585: V-type proton ATPase 116 kDa subunit a 1 [K02154]
* 3290488: V-type proton ATPase 116 kDa subunit a 1 [K02154]
* 1272314: V-type proton ATPase subunit d [K02146]
* 11175903: V-type proton ATPase subunit d [K02146]
* VhaSFD (1271424): V-type proton ATPase subunit H isoform X1 [K02144]
* VhaAC45 (1271611): V-type proton ATPase subunit S1 [K03662]
* 1271245: V-type proton ATPase 21 kDa proteolipid subunit c'' [K03661]
* Rbcn-3A (1275236): dmX-like protein 2 isoform X1 [K24155]
* Rbcn-3B (3291629): WD repeat-containing protein 7 isoform X1 [K24738]
* 1274676: cathepsin B [K01363; EC 3.4.22.1]
* CtsB (1274679): cathepsin B [K01363; EC 3.4.22.1]
* 1274680: cathepsin B [K01363; EC 3.4.22.1]
* 1269179: lysosomal aspartic protease [K01379; EC 3.4.23.5]
* 5667926: procathepsin L [K01365; EC 3.4.22.15]
* 1281163: procathepsin L [K01365; EC 3.4.22.15]
* 1273246: cathepsin O [K01374; EC 3.4.22.42]
* 4576940: LOW QUALITY PROTEIN: beta-galactosidase [K12309; EC 3.2.1.23]
* 3290485: lysosomal alpha-glucosidase [K12316; EC 3.2.1.20]
* 1281524: lysosomal acid glucosylceramidase [K01201; EC 3.2.1.45]
* 1275283: alpha-L-iduronidase [K01217; EC 3.2.1.76]
* 1278996: alpha-N-acetylgalactosaminidase [K01204; EC 3.2.1.49]
* Naglu (1280890): alpha-N-acetylglucosaminidase [K01205; EC 3.2.1.50]
* 1280794: beta-glucuronidase isoform X12 [K01195; EC 3.2.1.31]
* Fuca (1269881): putative alpha-L-fucosidase [K01206; EC 3.2.1.51]
* Hexo1 (1276083): chitooligosaccharidolytic beta-N-acetylglucosaminidase isoform X2 [K12373; EC 3.2.1.52]
* 1279486: beta-hexosaminidase subunit beta [K12373; EC 3.2.1.52]
* Hexo2 (1268907): chitooligosaccharidolytic beta-N-acetylglucosaminidase isoform X1 [K12373; EC 3.2.1.52]
* beta-Man (1272123): beta-mannosidase [K01192; EC 3.2.1.25]
* 4578274: lysosomal alpha-mannosidase [K12311; EC 3.2.1.24]
* 3291761: lysosomal alpha-mannosidase [K12311; EC 3.2.1.24]
* 133393364: lysosomal alpha-mannosidase-like [K12311; EC 3.2.1.24]
* 1278363: hyaluronidase Tab y 2.0101 [K01197; EC 3.2.1.35]
* 1280621: arylsulfatase B [K01135; EC 3.1.6.12]
* 1270591: arylsulfatase B isoform X1 [K01135; EC 3.1.6.12]
* 4577585: arylsulfatase B isoform X2 [K01135; EC 3.1.6.12]
* 1278507: N-acetylglucosamine-6-sulfatase [K01137; EC 3.1.6.14]
* Ids (1276448): iduronate 2-sulfatase [K01136; EC 3.1.6.13]
* Sgsh (1274042): N-sulphoglucosamine sulphohydrolase [K01565; EC 3.10.1.1]
* 1273095: lipase 3 [K01052; EC 3.1.1.13]
* 1273610: lipase 3 [K01052; EC 3.1.1.13]
* 1277456: lipase 3 [K01052; EC 3.1.1.13]
* 1281521: lipase 3 isoform X1 [K01052; EC 3.1.1.13]
* 3290854: lipase 3 [K01052; EC 3.1.1.13]
* 1280921: lipase 3 [K01052; EC 3.1.1.13]
* 1270929: lipase 3 [K01052; EC 3.1.1.13]
* 1279952: phospholipase A2 group XV [K06129; EC 3.1.1.5]
* DNaseII (1279761): deoxyribonuclease-2-alpha [K01158; EC 3.1.22.1]
* Acph-1 (1273575): prostatic acid phosphatase [K14410; EC 3.1.3.2]
* 1275943: lysosomal acid phosphatase [K14410; EC 3.1.3.2]
* 1277491: sphingomyelin phosphodiesterase [K12350; EC 3.1.4.12]
* 1277855: sphingomyelin phosphodiesterase 1 [K12350; EC 3.1.4.12]
* 1280729: sphingomyelin phosphodiesterase isoform X1 [K12350; EC 3.1.4.12]
* 1270896: sphingomyelin phosphodiesterase [K12350; EC 3.1.4.12]
* 1280393: putative N(4)-(beta-N-acetylglucosaminyl)-L-asparaginase CG1827 [K01444; EC 3.5.1.26]
* Sap-r (1278393): uncharacterized protein LOC1278393 isoform X1 [K12382]
* CheA7a (3290432): uncharacterized protein LOC3290432 [K12383]
* Ppt1 (1272860): palmitoyl-protein thioesterase 1 [K01074; EC 3.1.2.22]
* Ppt2 (1279081): lysosomal thioesterase PPT2 homolog [K01074; EC 3.1.2.22]
* 1279055: lysosome-associated membrane glycoprotein 1 [K06528]
* 1269922: 23 kDa integral membrane protein isoform X2 [K06497]
* 1279031: CD63 antigen [K06497]
* 1275496: CD63 antigen [K06497]
* 1277446: CD63 antigen [K06497]
* Snmp2 (1276390): sensory neuron membrane protein 2 isoform X2 [K12384]
* 1281707: patched domain-containing protein 3 [K12385]
* Npc1b (1271641): NPC intracellular cholesterol transporter 1 homolog 1b [K12385]
* Npc2b (1273110): NPC intracellular cholesterol transporter 2 homolog a [K13443]
* Npc2f (1273112): NPC intracellular cholesterol transporter 2 [K13443]
* 1273113: NPC intracellular cholesterol transporter 2 [K13443]
* 1273114: uncharacterized protein LOC1273114 [K13443]
* 1273115: uncharacterized protein LOC1273115 [K13443]
* 1273116: NPC intracellular cholesterol transporter 2 [K13443]
* 1273158: NPC intracellular cholesterol transporter 2 homolog a [K13443]
* 5667648: NPC intracellular cholesterol transporter 2 [K13443]
* 5667676: uncharacterized protein LOC5667676 [K13443]
* 11176056: uncharacterized protein LOC11176056 [K13443]
* 11175856: NPC intracellular cholesterol transporter 2 [K13443]
* 1280356: MD-2-related lipid-recognition protein [K13443]
* 1269932: NPC intracellular cholesterol transporter 2 [K13443]
* 5667635: cystinosin homolog isoform X3 [K12386]
* 3292648: cystinosin homolog isoform X1 [K12386]
* Picot (1280438): putative inorganic phosphate cotransporter isoform X1 [K12301]
* 1279902: putative inorganic phosphate cotransporter isoform X1 [K12301]
* Cln3 (1278760): battenin [K12389]
* 1280332: major facilitator superfamily domain-containing protein 8 [K12307]
* 1280464: major facilitator superfamily domain-containing protein 8 isoform X2 [K12307]
* Hgsnat (1276430): heparan-alpha-glucosaminide N-acetyltransferase [K10532; EC 2.3.1.78]
* 11175994: formylglycine-generating enzyme [K13444; EC 1.8.3.7]
* Gnptab (1280365): N-acetylglucosamine-1-phosphotransferase subunits alpha/beta [K08239; EC 2.7.8.17]
* Lerp (4575961): cation-independent mannose-6-phosphate receptor [K06564]
* Chc (1272931): clathrin heavy chain isoform X2 [K04646]
* AP-1gamma (1277731): AP-1 complex subunit gamma-1 isoform X1 [K12391]
* AP-1-2beta (1281911): AP-1 complex subunit beta-1 isoform X1 [K12392]
* AP-1mu (1278324): AP-1 complex subunit mu-1 [K12393]
* AP-1sigma (1274441): AP-1 complex subunit sigma-2 isoform X2 [K12394]
* garnet (1272102): AP-3 complex subunit delta [K12396]
* rb (5667500): AP-3 complex subunit beta-2 [K12397]
* carmine (1281688): AP-3 complex subunit mu-2 [K12398]
* or (1269709): AP-3 complex subunit sigma-2 [K12399]
* Gga (1271190): ADP-ribosylation factor-binding protein GGA1 isoform X1 [K12404]
* 1280011: lipopolysaccharide-induced tumor necrosis factor-alpha factor homolog [K19363]
* 5668156: lipopolysaccharide-induced tumor necrosis factor-alpha factor [K19363]
* 4578069: lipopolysaccharide-induced tumor necrosis factor-alpha factor homolog [K19363]
